Organism: Schrenkiella parvula
Source: MapMan bin assignment (PLAZA 5.0)

Genes assigned to this bin (3):
- Sp6g27990
- Sp5g22240
- Sp5g35940

MapMan bin: Solute transport > carrier-mediated transport > MFS superfamily > SP family > hexose transporter (SGB/GlcT)
Identifier: 24.2.2.1.1
Parent bin: Solute transport > carrier-mediated transport > MFS superfamily > SP family
